Putrescine degradation in Nothoprocta ornata

Class: Amine and polyamine degradation. Proteins placed by automatic annotation (unreviewed entries).

Sub-pathway: N-acetylputrescine from putrescine
Step 1 of 1: diamine N-acetyltransferase (EC 2.3.1.57). Genes: Sat1_1 (NOTORN_R06906, A0A7K7AYC0)
  an alkane-alpha,omega-diamine + acetyl-CoA = an N-acetylalkane-alpha,omega-diamine + CoA + H(+) [RHEA:11116]
  spermine + acetyl-CoA = N(1)-acetylspermine + CoA + H(+) [RHEA:33099]
  spermidine + acetyl-CoA = N(1)-acetylspermidine + CoA + H(+) [RHEA:28150]
